EMBL GEMs Capnocytophaga haemolytica CCUG 32990: Purine and Pyrimidine Biosynthesis
Organism: Capnocytophaga haemolytica CCUG 32990
21 reactions and 19 genes.
The model file names no subsystems; reactions are grouped by the subsystem or pathway that their identifiers have in BiGG, VMH, KEGG or MetaCyc, so a group may be only a fragment of its pathway.

1. Adenylosuccinate synthase (ADSS), EC 6.3.4.4
   L-Aspartate + GTP + IMP => N6-(1,2-Dicarboxyethyl)-AMP + GDP + 2 H+ + Phosphate  (cytosol)
   Genes: WP_066430464.1

2. Adenylsuccinate lyase (ADSL1r), EC 4.3.2.2
   N6-(1,2-Dicarboxyethyl)-AMP <=> AMP + Fumarate  (cytosol)
   Genes: WP_066430787.1

3. Adenylosuccinate lyase (ADSL2r), EC 4.3.2.2
   (S)-2-[5-Amino-1-(5-phospho-D-ribosyl)imidazole-4-carboxamido]succinate <=> 5-Amino-1-(5-Phospho-D-ribosyl)imidazole-4-carboxamide + Fumarate  (cytosol)
   Genes: WP_066430787.1

4. Phosphoribosylaminoimidazolecarboxamide formyltransferase (AICART), EC 2.1.2.3
   10-Formyltetrahydrofolate + 5-Amino-1-(5-Phospho-D-ribosyl)imidazole-4-carboxamide <=> 5-Formamido-1-(5-phospho-D-ribosyl)imidazole-4-carboxamide + 5,6,7,8-Tetrahydrofolate  (cytosol)
   Genes: WP_066430506.1

5. IMP cyclohydrolase (IMPC), EC 3.5.4.10
   H2O + IMP <=> 5-Formamido-1-(5-phospho-D-ribosyl)imidazole-4-carboxamide  (cytosol)
   Genes: WP_066430506.1

6. Phosphoribosylglycinamide formyltransferase (GARFT), EC 2.1.2.2
   10-Formyltetrahydrofolate + N1-(5-Phospho-D-ribosyl)glycinamide <=> N2-Formyl-N1-(5-phospho-D-ribosyl)glycinamide + H+ + 5,6,7,8-Tetrahydrofolate  (cytosol)
   Genes: WP_066427978.1

7. Phosphoribosylformylglycinamidine synthase (PRFGS), EC 6.3.5.3
   ATP + N2-Formyl-N1-(5-phospho-D-ribosyl)glycinamide + L-Glutamine + H2O => ADP + 2-(Formamido)-N1-(5-phospho-D-ribosyl)acetamidine + L-Glutamate + H+ + Phosphate  (cytosol)
   Genes: WP_066428143.1

8. Phosphoribosylaminoimidazole synthase (PRAIS), EC 6.3.3.1
   ATP + 2-(Formamido)-N1-(5-phospho-D-ribosyl)acetamidine => ADP + 5-amino-1-(5-phospho-D-ribosyl)imidazole + 2 H+ + Phosphate  (cytosol)
   Genes: WP_066428033.1 or WP_066430151.1

9. Aspartate carbamoyltransferase (ASPCT), EC 2.1.3.2
   L-Aspartate + Carbamoyl phosphate => N-Carbamoyl-L-aspartate + H+ + Phosphate  (cytosol)
   Genes: WP_066430963.1

10. Dihydroorotase (DHORTS), EC 3.5.2.3
   (S)-Dihydroorotate + H2O <=> N-Carbamoyl-L-aspartate + H+  (cytosol)
   Genes: WP_066427463.1 or WP_066429651.1

11. CTP synthase (glutamine) (CTPS2), EC 6.3.4.2
   ATP + L-Glutamine + H2O + UTP => ADP + CTP + L-Glutamate + 2 H+ + Phosphate  (cytosol)
   Genes: WP_066430060.1

12. Dihydoorotic acid dehydrogenase (quinone8) (DHORD2)
   (S)-Dihydroorotate + Ubiquinone-8 => Orotate + Ubiquinol-8  (cytosol)
   Genes: WP_066430047.1

13. Orotate phosphoribosyltransferase (ORPT), EC 2.4.2.10
   Orotidine 5'-phosphate + Diphosphate <=> Orotate + 5-Phospho-alpha-D-ribose 1-diphosphate  (cytosol)
   Genes: WP_066430525.1

14. Glutamine phosphoribosyldiphosphate amidotransferase (GLUPRT), EC 2.4.2.14
   L-Glutamine + H2O + 5-Phospho-alpha-D-ribose 1-diphosphate => L-Glutamate + Diphosphate + 5-Phospho-beta-D-ribosylamine  (cytosol)
   Genes: WP_066427602.1

15. Phosphoribosylglycinamide synthase (PRAGSr), EC 6.3.4.13
   ATP + Glycine + 5-Phospho-beta-D-ribosylamine <=> ADP + N1-(5-Phospho-D-ribosyl)glycinamide + H+ + Phosphate  (cytosol)
   Genes: WP_066428033.1

16. Dihydroorotic acid (menaquinone-8) (DHORD5)
   (S)-Dihydroorotate + Menaquinone 8 => Menaquinol 8 + Orotate  (cytosol)
   Genes: WP_066430047.1

17. IMP dehydrogenase (IMPD), EC 1.1.1.205
   H2O + IMP + NAD+ => H+ + NADH + Xanthosine 5'-phosphate  (cytosol)
   Genes: WP_066430398.1

18. GMP synthase (GMPS2), EC 6.3.5.2
   ATP + L-Glutamine + H2O + Xanthosine 5'-phosphate => AMP + L-Glutamate + GMP + 2 H+ + Diphosphate  (cytosol)
   Genes: WP_066429081.1

19. Guanylate kinase  GMPdATP (GK2), EC 2.7.4.8
   DATP + GMP <=> DADP + GDP  (cytosol)
   Genes: WP_066430416.1

20. Orotidine-5'-phosphate decarboxylase (OMPDC), EC 4.1.1.23
   H+ + Orotidine 5'-phosphate => CO2 + UMP  (cytosol)
   Genes: WP_066430292.1

21. Phosphoribosylaminoimidazolesuccinocarboxamide synthase (PRASCSi), EC 6.3.2.6
   5-amino-1-(5-phospho-D-ribosyl)imidazole-4-carboxylate + L-Aspartate + ATP => (S)-2-[5-Amino-1-(5-phospho-D-ribosyl)imidazole-4-carboxamido]succinate + ADP + H+ + Phosphate  (cytosol)
   Genes: WP_066430875.1

Genes: WP_066430787.1, WP_066430464.1, WP_066430506.1, WP_066430963.1, WP_066430060.1, WP_066430047.1, WP_066427463.1, WP_066429651.1, WP_066427978.1, WP_066430416.1, WP_066427602.1, WP_066429081.1, WP_066430398.1, WP_066430292.1, WP_066430525.1, WP_066428033.1, WP_066430151.1, WP_066430875.1, WP_066428143.1